Starch and sucrose metabolism - Staphylococcus taiwanensis
KEGG pathway stas00500
Organism: Staphylococcus taiwanensis (Prokaryotes > Bacteria > Bacilli > Staphylococcus)
Genes are placed on KEGG's reference pathway by orthology. The organism may not use every step.
Class: Metabolism > Carbohydrate metabolism

[Reactions]
  D-Glucose 1-phosphate => UDP-glucose. UTP + D-Glucose 1-phosphate <=> Diphosphate + UDP-glucose (R00289, EC 2.7.7.9). Catalysed by UTP--glucose-1-phosphate uridylyltransferase: galU (HYI43_02690).
  D-Glucose 1-phosphate <=> D-Glucose 6-phosphate (R08639, EC 5.4.2.2). Catalysed by phosphoglucomutase: HYI43_01260.
  D-Glucose => D-Glucose 6-phosphate. ATP + D-Glucose <=> ADP + D-Glucose 6-phosphate (R00299, EC 2.7.1.2). Catalysed by glucokinase: HYI43_06370.
  D-Glucose 6-phosphate <=> D-Fructose 6-phosphate (R00771, EC 5.3.1.9). Catalysed by glucose-6-phosphate isomerase: HYI43_09305.
  alpha,alpha'-Trehalose 6-phosphate => D-Glucose + D-Glucose 6-phosphate. H2O + alpha,alpha'-Trehalose 6-phosphate <=> D-Glucose + D-Glucose 6-phosphate (R00837, EC 3.2.1.93). Catalysed by trehalose-6-phosphate hydrolase: treC (HYI43_11635).
  alpha,alpha-Trehalose => alpha,alpha'-Trehalose 6-phosphate. alpha,alpha-Trehalose + Protein N(pi)-phospho-L-histidine <=> alpha,alpha'-Trehalose 6-phosphate + Protein histidine (R02780, EC 2.7.1.201). Catalysed by sugar PTS system EIIA component: HYI43_06910; trehalose PTS system EIIBC or EIIBCA component: treP (HYI43_11640).
  6-Phospho-beta-D-glucosyl-(1,4)-D-glucose => D-Glucose 6-phosphate + D-Glucose. 6-Phospho-beta-D-glucosyl-(1,4)-D-glucose + H2O <=> D-Glucose + D-Glucose 6-phosphate (R00839, EC 3.2.1.86). Catalysed by 6-phospho-beta-glucosidase: HYI43_02040.
  Maltose => D-Glucose. Maltose + H2O <=> 2 D-Glucose (R00028, EC 3.2.1.20). Catalysed by alpha-glucosidase: HYI43_06555.
  Maltose => Maltose 6'-phosphate. Protein N(pi)-phospho-L-histidine + Maltose <=> Protein histidine + Maltose 6'-phosphate (R04111, EC 2.7.1.208). Catalysed by alpha-glucoside PTS system EIICB component: HYI43_03455; sugar PTS system EIIA component: HYI43_06910; maltose/glucose PTS system EIICB component: HYI43_01605.
  Sucrose => D-Glucose + D-Fructose. Sucrose + H2O <=> D-Fructose + D-Glucose (R00801, EC 3.2.1.20, 3.2.1.26). Catalysed by alpha-glucosidase: HYI43_06555; beta-fructofuranosidase: HYI43_01885, HYI43_04730.
  D-Fructose => D-Fructose 6-phosphate. ATP + D-Fructose <=> ADP + D-Fructose 6-phosphate (R00760, EC 2.7.1.4). Catalysed by fructokinase: HYI43_04735.
  Sucrose => Sucrose 6-phosphate. Sucrose + Protein N(pi)-phospho-L-histidine <=> Sucrose 6-phosphate + Protein histidine (R00811, EC 2.7.1.211). Catalysed by sucrose PTS system EIIBCA or EIIBC component: HYI43_03160, HYI43_03495.
  Sucrose 6-phosphate => D-Fructose + D-Glucose 6-phosphate. Sucrose 6-phosphate + H2O <=> D-Fructose + D-Glucose 6-phosphate (R03921, EC 3.2.1.26). Catalysed by beta-fructofuranosidase: HYI43_01885, HYI43_04730.
